Phosphatidylserine biosynthesis in Cepphus grylle

Class: Phospholipid metabolism. Proteins placed by automatic annotation (unreviewed entries).

Member: L-serine-phosphatidylethanolamine phosphatidyltransferase (EC 2.7.8.29). Genes: Ptdss1 (CEPGRY_R05455, A0A7L3S4D0)
  a 1,2-diacyl-sn-glycero-3-phosphoethanolamine + L-serine = a 1,2-diacyl-sn-glycero-3-phospho-L-serine + ethanolamine [RHEA:27606]
  1-(1Z-octadecenyl)-2-(5Z,8Z,11Z,14Z- eicosatetraenoyl)-sn-glycero-3-phosphoethanolamine + L-serine = 1-(1Z-octadecenyl)-2-(5Z,8Z,11Z,14Z-eicosatetraenoyl)-sn-glycero-3-phospho-L-serine + ethanolamine [RHEA:41604]
  1-hexadecanoyl-2-(4Z,7Z,10Z,13Z,16Z,19Z-docosahexaenoyl)-sn-glycero-3-phosphoethanolamine + L-serine = 1-hexadecanoyl-2-(4Z,7Z,10Z,13Z,16Z,19Z-docosahexaenoyl)-sn-glycero-3-phosphoserine + ethanolamine [RHEA:41488]
  1-octadecanoyl-2-(4Z,7Z,10Z,13Z,16Z,19Z-docosahexaenoyl)-sn-glycero-3-phosphoethanolamine + L-serine = 1-octadecanoyl-2-(4Z,7Z,10Z,13Z,16Z,19Z-docosahexaenoyl)-sn-glycero-3-phosphoserine + ethanolamine [RHEA:41492]
  1-(1Z-octadecenyl)-2-(4Z,7Z,10Z,13Z,16Z,19Z-docosahexaenoyl)-sn-glycero-3-phosphoethanolamine + L-serine = 1-(1Z-octadecenyl)-2-(4Z,7Z,10Z,13Z,16Z,19Z-docosahexaenoyl)-sn-glycero-3-phospho-L-serine + ethanolamine [RHEA:41496]
  1-hexadecanoyl-2-(9Z-octadecenoyl)-sn-glycero-3-phosphoethanolamine + L-serine = 1-hexadecanoyl-2-(9Z-octadecenoyl)-sn-glycero-3-phospho-L-serine + ethanolamine [RHEA:41484]
  1-(1Z-octadecenyl)-2-(9Z-octadecenoyl)-sn-glycero-3-phosphoethanolamine + L-serine = 1-(1Z-octadecenyl)-2-(9Z-octadecenoyl)-sn-glycero-3-phospho-L-serine + ethanolamine [RHEA:41600]
  1-octadecanoyl-2-(5Z,8Z,11Z,14Z)-eicosatetraenoyl-sn-glycero-3-phosphoethanolamine + L-serine = 1-octadecanoyl-2-(5Z,8Z,11Z,14Z)-eicosatetraenoyl-sn-glycero-3-phosphoserine + ethanolamine [RHEA:41500]
  1-octadecanoyl-2-(9Z-octadecenoyl)-sn-glycero-3-phosphoethanolamine + L-serine = 1-octadecanoyl-2-(9Z-octadecenoyl)-sn-glycero-3-phospho-L-serine + ethanolamine [RHEA:40795]
